FMN biosynthesis in Flavobacterium terrae

Class: Cofactor biosynthesis. Proteins placed by automatic annotation (unreviewed entries).

Sub-pathway: FMN from riboflavin (ATP route)
Step 1 of 1: riboflavin kinase (EC 2.7.1.26); FAD synthase (EC 2.7.7.2). Genes: SAMN05444363_0197 (A0A1M6AG37)
  riboflavin + ATP = FMN + ADP + H(+) [RHEA:14357]
  FMN + ATP + H(+) = FAD + diphosphate [RHEA:17237]
